Carbohydrate-active enzymes of one genome, by CAZy family (locus or protein name [GenBank protein]).
Glycoside Hydrolases (GH) in 31 proteins; GlycosylTransferases (GT) in 124 proteins; Carbohydrate Esterases (CE) in 5 proteins; Carbohydrate-Binding Modules (CBM) in 5 proteins

GH3 (1): IJ00_12360 [AKG21945.1]
GH5 (2): IJ00_21580 [AKG24782.1]; IJ00_23775 [AKG23921.1]
GH5+CBM2 (2): IJ00_14720 [AKG22350.1]; IJ00_24435 [AKG24820.1]
GH8 (1): IJ00_13430 [AKG22128.1]
GH13 (3): IJ00_04750 [AKG20707.1]; IJ00_25710 [AKG24261.1]; IJ00_05780 [AKG20877.1]
GH23 (1): IJ00_14905 [AKG22384.1]
GH24 (1): IJ00_01035 [AKG20078.1]
GH25 (1): IJ00_00305 [AKG24354.1]
GH30 (1): IJ00_26630 [AKG24919.1]
GH38 (1): IJ00_21895 [AKG23581.1]
GH39 (1): IJ00_07290 [AKG21129.1]
GH57 (3): IJ00_17430 [AKG22817.1]; IJ00_07075 [AKG21090.1]; IJ00_18000 [AKG22917.1]
GH77 (1): IJ00_12150 [AKG21910.1]
GH100 (1): IJ00_05055 [AKG20764.1]
GH102 (3): IJ00_06025 [AKG20913.1]; IJ00_05080 [AKG24456.1]; IJ00_21860 [AKG23574.1]
GH104 (1): IJ00_19475 [AKG23163.1]
GH116 (1): IJ00_13570 [AKG22153.1]
GH133 (2): IJ00_01235 [AKG20111.1]; IJ00_19320 (fragment) [AKG23135.1]
GH176 (1): IJ00_19270 [AKG23128.1]
GHnc (2): IJ00_01130 [AKG24375.1]; IJ00_10960 [AKG21707.1]
GT1 (3): IJ00_09660 [AKG21509.1]; IJ00_07715 [AKG21198.1]; IJ00_16640 (fragment) [AKG22682.1]
GT2 (39): IJ00_00030 [AKG19918.1]; IJ00_00205 [AKG19946.1]; IJ00_01660 [AKG20184.1]; IJ00_06560 [AKG21004.1]; IJ00_21930 [AKG23587.1]; IJ00_06255 [AKG20953.1]; IJ00_14295 [AKG22276.1]; IJ00_06265 [AKG20955.1]; IJ00_18375 [AKG22982.1]; IJ00_24075 [AKG23972.1]; IJ00_20120 [AKG23278.1]; IJ00_07135 [AKG21100.1]; IJ00_25355 [AKG24196.1]; IJ00_06565 [AKG21005.1]; IJ00_18490 [AKG23002.1]; IJ00_13440 [AKG24627.1]; IJ00_15255 [AKG22443.1]; IJ00_20045 [AKG23264.1]; IJ00_16090 [AKG22586.1]; IJ00_20460 [AKG23337.1]; IJ00_06020 [AKG20912.1]; IJ00_17200 [AKG22777.1]; IJ00_15570 [AKG22497.1]; IJ00_26110 [AKG24856.1]; IJ00_20455 [AKG23336.1]; IJ00_06245 [AKG20951.1]; IJ00_16650 [AKG22684.1]; IJ00_14300 [AKG24645.1]; IJ00_12995 [AKG22049.1]; IJ00_14210 [AKG22261.1]; IJ00_06555 [AKG21003.1]; IJ00_06275 [AKG20957.1]; IJ00_15575 [AKG22498.1]; IJ00_20060 [AKG23267.1]; IJ00_20055 [AKG23266.1]; IJ00_07305 [AKG21132.1]; IJ00_20115 [AKG23277.1]; IJ00_21535 [AKG23518.1]; IJ00_22320 [AKG23657.1]
GT4 (52): IJ00_03165 [AKG20448.1]; IJ00_02550 [AKG20347.1]; IJ00_04445 [AKG20660.1]; IJ00_03755 [AKG20549.1]; IJ00_00840 [AKG20044.1]; IJ00_01290 [AKG20122.1]; IJ00_12610 [AKG21989.1]; IJ00_24665 [AKG24080.1]; IJ00_24065 [AKG23970.1]; IJ00_24165 [AKG23988.1]; IJ00_15780 [AKG22537.1]; IJ00_07325 [AKG21136.1]; IJ00_06235 [AKG20949.1]; IJ00_12875 [AKG22030.1]; IJ00_24045 [AKG23967.1]; IJ00_17195 [AKG22776.1]; IJ00_11180 [AKG21744.1]; IJ00_06635 [AKG21017.1]; IJ00_07295 [AKG21130.1]; IJ00_13335 [AKG22109.1]; IJ00_24780 [AKG24102.1]; IJ00_07215 [AKG21115.1]; IJ00_16670 [AKG22688.1]; IJ00_24050 [AKG23968.1]; IJ00_06210 [AKG20944.1]; IJ00_16835 [AKG22719.1]; IJ00_20050 [AKG23265.1]; IJ00_07315 [AKG21134.1]; IJ00_16305 [AKG22624.1]; IJ00_18390 [AKG22985.1]; IJ00_16820 [AKG22716.1]; IJ00_20080 [AKG23271.1]; IJ00_16095 [AKG22587.1]; IJ00_10925 [AKG21702.1]; IJ00_17170 [AKG22773.1]; IJ00_21570 [AKG23524.1]; IJ00_24055 [AKG23969.1]; IJ00_19330 [AKG23137.1]; IJ00_06225 [AKG20947.1]; IJ00_24085 [AKG23974.1]; IJ00_16625 [AKG22679.1]; IJ00_06645 [AKG21019.1]; IJ00_18915 [AKG23061.1]; IJ00_06260 [AKG20954.1]; IJ00_13340 [AKG22110.1]; IJ00_06525 [AKG20998.1]; IJ00_14215 [AKG24644.1]; IJ00_16805 (fragment) [AKG22713.1]; IJ00_06520 [AKG24491.1]; IJ00_15330 [AKG24664.1]; IJ00_06230 [AKG20948.1]; IJ00_20575 (fragment) [AKG23354.1]
GT5 (2): IJ00_05950 [AKG20903.1]; IJ00_14460 [AKG22304.1]
GT8 (1): IJ00_06250 (fragment) [AKG20952.1]
GT9 (1): IJ00_24355 [AKG24024.1]
GT19 (1): IJ00_20535 [AKG24765.1]
GT26 (5): IJ00_07285 [AKG21128.1]; IJ00_15365 [AKG22461.1]; IJ00_17215 [AKG22780.1]; IJ00_22770 [AKG23738.1]; IJ00_06310 [AKG20964.1]
GT28 (2): IJ00_02850 [AKG20400.1]; IJ00_16325 [AKG22628.1]
GT35 (2): IJ00_00595 (fragment) [AKG20005.1]; IJ00_19700 [AKG23202.1]
GT39 (1): IJ00_00880 [AKG20051.1]
GT41 (1): IJ00_20345 [AKG23316.1]
GT51 (4): IJ00_01615 [AKG20176.1]; IJ00_12240 [AKG21924.1]; IJ00_21820 [AKG23566.1]; IJ00_12040 [AKG21895.1]
GT70 (1): IJ00_16875 [AKG22725.1]
GT119 (2): IJ00_15700 [AKG22522.1]; IJ00_26070 [AKG24322.1]
GT121 (1): IJ00_12685 [AKG22001.1]
GTnc (6): IJ00_14850 [AKG22374.1]; IJ00_06625 [AKG24493.1]; IJ00_20100 [AKG23274.1]; IJ00_21575 [AKG23525.1]; IJ00_06650 (fragment) [AKG21020.1]; IJ00_18920 [AKG23062.1]
CE4 (3): IJ00_19080 [AKG23090.1]; IJ00_05105 [AKG24457.1]; IJ00_16610 [AKG24688.1]
CE9 (1): IJ00_00715 [AKG20024.1]
CE11 (1): IJ00_20550 (fragment) [AKG23350.1]
CBM48+GH13 (1): IJ00_10610 [AKG21655.1]
CBM50 (2): IJ00_22345 [AKG23662.1]; IJ00_22475 [AKG23682.1]

Together, these records describe Calothrix sp. 336/3.